Glutathione biosynthesis in Achlya hypogyna

Class: Sulfur metabolism. Proteins placed by automatic annotation (unreviewed entries).

Sub-pathway: glutathione from L-cysteine and L-glutamate
Step 1 of 2: glutamate--cysteine ligase (EC 6.3.2.2). Genes: ACHHYP_02541 (A0A1V9Z600)
  L-cysteine + L-glutamate + ATP = gamma-L-glutamyl-L-cysteine + ADP + phosphate + H(+) [RHEA:13285]
Step 2 of 2: glutathione synthase (EC 6.3.2.3). Genes: ACHHYP_00022 (A0A1V9ZCY4)
  gamma-L-glutamyl-L-cysteine + glycine + ATP = glutathione + ADP + phosphate + H(+) [RHEA:13557]
